Type X secretion system in Entomomonas asaccharolytica F2A

Genome GCF_016653615.1 (Gammaproteobacteria); 3 of 6 orthologous groups present.

- ChiW, Type X secretion system holin-like component ChiW (COG6077): JHT90_RS02255 (WP_201093596.1, 110 aa), JHT90_RS06695 (WP_201095422.1, 104 aa), JHT90_RS10010 (WP_201090637.1, 106 aa)
- ChiX, Type X secretion system peptidoglycan hydrolase component ChiX (COG6078): JHT90_RS06700 (WP_201095423.1, 124 aa)
- ChiZ, Type X secretion system outer membrane spanin ChiZ, Rz/Rz1 lysis system gene LysC (COG6080): JHT90_RS06715 (WP_201095427.1, 71 aa), JHT90_RS10035 (WP_201090642.1, 78 aa)
Not found in this genome: ChiY (COG6079), LydA (COG6081), ZliS (COG3926)
